EMBL GEMs Bacillus acidiceler DSM 18954: Glycine and Serine Metabolism
Organism: Bacillus acidiceler DSM 18954
9 reactions and 13 genes.
The model file names no subsystems; reactions are grouped by the subsystem or pathway that their identifiers have in BiGG, VMH, KEGG or MetaCyc, so a group may be only a fragment of its pathway.

- NADP+ + D-Serine <-> 2-Aminomalonate semialdehyde + H+ + NADPH in the cytosol. D-serine dehydrogenase, encoded by B6K90_RS02775 [WP_088010993_1] or B6K90_RS18850 [WP_088014313_1].
- NADP+ + L-Serine <-> 2-Aminomalonate semialdehyde + H+ + NADPH in the cytosol. L-serine dehydrogenase (EC 1.1.1.276), encoded by B6K90_RS01950 [WP_088010852_1] or B6K90_RS02775 [WP_088010993_1] or B6K90_RS18850 [WP_088014313_1].
- L-Serine + 5,6,7,8-Tetrahydrofolate <-> Glycine + H2O + 5,10-Methylenetetrahydrofolate in the cytosol. Glycine hydroxymethyltransferase, reversible (EC 2.1.2.1), encoded by WP_088012539.1.
- Acetyl-CoA + Glycine <-> L-2-Amino-3-oxobutanoate + CoA in the cytosol. Glycine C-acetyltransferase (EC 2.3.1.37), encoded by B6K90_RS10815 [WP_088012745_1] or WP_088012795.1.
- ATP + (R)-Glycerate -> D-Glycerate 2-phosphate + ADP + H+ in the cytosol. Glycerate kinase (EC 2.7.1.31), encoded by B6K90_RS18750 [WP_088014295_1].
- 3-Phospho-D-glycerate + NAD+ -> 3-Phosphohydroxypyruvate + H+ + NADH in the cytosol. Phosphoglycerate dehydrogenase (EC 1.1.1.95), encoded by B6K90_RS07670 [WP_088012149_1].
- 3-Phosphohydroxypyruvate + L-Glutamate -> 2-Oxoglutarate + O-Phospho-L-serine in the cytosol. Phosphoserine transaminase (EC 2.6.1.52), encoded by serC [WP_088012148_1] or phnW [WP_088012251_1].
- D-Serine -> Ammonium + Pyruvate in the cytosol. D-serine deaminase (EC 4.3.1.18), encoded by B6K90_RS18740 [WP_088014293_1].
- L-Serine -> Ammonium + Pyruvate in the cytosol. L-serine deaminase (EC 4.3.1.19), encoded by sdaAA [WP_088012973_1] and sdaAB [WP_088012974_1].

Genes: B6K90_RS02775, B6K90_RS18850, WP_088012539.1, B6K90_RS10815, WP_088012795.1, B6K90_RS18750, B6K90_RS01950, B6K90_RS07670, serC, phnW, B6K90_RS18740, sdaAA, sdaAB